One subsystem of AGORA2 Neofamilia massiliensis DSM 100639, a genome-scale metabolic model of Neofamilia massiliensis DSM 100639, version 2.01: 11 reactions and 7 genes.
Reactions are grouped by the subsystem they have in other AGORA2 strains.

- 4-Guanidinobutanamide + H2O -> 4-Guanidinobutanoate + Ammonium in the cytoplasm. amidase (EC 3.5.1.4), encoded by BN2667_RS05585. MetaNetX MNXR81677.
- H2O + 2-Phenylacetamide -> Ammonium + phenylacetate in the cytoplasm. amidase (EC 3.5.1.4), encoded by BN2667_RS05585. MetaNetX MNXR81678.
- Acetamide + H2O -> Acetate + Ammonium in the cytoplasm. amidase (EC 3.5.1.4), encoded by BN2667_RS05585. MetaNetX MNXR81680.
- Acrylamide + H2O -> acrylate + Ammonium in the cytoplasm. amidase (EC 3.5.1.4), encoded by BN2667_RS05585. MetaNetX MNXR81681.
- L-arginine + H2O -> L-citrulline + Ammonium in the cytoplasm. Arginine deiminase (EC 3.5.3.6), encoded by BN2667_RS05655. MetaNetX MNXR81722.
- ATP + CO2 + Ammonium <-> ADP + Carbamoyl phosphate + 2 H+ in the cytoplasm. Carbamate kinase (EC 2.7.2.2), encoded by BN2667_RS07410. MetaNetX MNXR81878.
- 5-Methylthioadenosine + H2O -> 5-Methylthio-D-ribose + Adenine in the cytoplasm. methylthioadenosine nucleosidase (EC 3.2.2.16), encoded by BN2667_RS08360 and BN2667_RS08360. MetaNetX MNXR3638.
- 5-Methylthio-D-ribose + ATP -> 5-Methylthio-5-deoxy-D-ribose 1-phosphate + ADP + H+ in the cytoplasm. 5-methylthioribose kinase (EC 2.7.1.100), encoded by BN2667_RS07235. MetaNetX MNXR3651.
- 5-Methylthio-5-deoxy-D-ribose 1-phosphate <-> 5-Methylthio-5-deoxy-D-ribulose 1-phosphate in the cytoplasm. 5-Methylthioribose-1-Phosphate Isomerase (EC 5.3.1.23), encoded by BN2667_RS07230. Rhea 19992; KEGG R04420; MetaNetX MNXR101759.
- NADP+ + L-proline <-> 1-Pyrroline-5-carboxylate + 2 H+ + NADPH in the cytoplasm. L-ProlineNADP+ 5-oxidoreductase (EC 1.5.1.2), encoded by BN2667_RS06855. MetaNetX MNXR7299.
- NAD+ + L-proline -> 1-Pyrroline-5-carboxylate + 2 H+ + NADH in the cytoplasm. L-ProlineNAD+ 5-Oxidoreductase (EC 1.5.1.2, 1.5.99.8), encoded by BN2667_RS06855. Rhea 14108; KEGG R01248; MetaNetX MNXR102303.

Genes: BN2667_RS05585, BN2667_RS05655, BN2667_RS07410, BN2667_RS08360, BN2667_RS07230, BN2667_RS07235, BN2667_RS06855

Subsystem: Arginine and proline metabolism